Glycerol degradation via glycerol kinase pathway in Absidia repens

Class: Polyol metabolism. Proteins placed by automatic annotation (unreviewed entries).

Sub-pathway: sn-glycerol 3-phosphate from glycerol
Step 1 of 1: glycerol kinase (EC 2.7.1.30). Genes: BCR42DRAFT_335334 (A0A1X2I3D9), BCR42DRAFT_407042 (A0A1X2ITA5)
  glycerol + ATP = sn-glycerol 3-phosphate + ADP + H(+) [RHEA:21644]

Not placed at a step:
Other members. Genes: BCR42DRAFT_410088 (A0A1X2INL7), BCR42DRAFT_322286 (A0A1X2IQE3)
